Thiamine diphosphate biosynthesis in Schumannella luteola

Class: Cofactor biosynthesis. Proteins placed by automatic annotation (unreviewed entries).

Sub-pathway: 4-amino-2-methyl-5-diphosphomethylpyrimidine from 5-amino-1-(5-phospho-D-ribosyl)imidazole
Step 2 of 3: hydroxymethylpyrimidine kinase (EC 2.7.1.49); phosphooxymethylpyrimidine kinase (EC 2.7.4.7). Genes: BJ979_000174 (A0A852YEL1)
  4-amino-5-hydroxymethyl-2-methylpyrimidine + ATP = 4-amino-2-methyl-5-(phosphooxymethyl)pyrimidine + ADP + H(+) [RHEA:23096]
  4-amino-2-methyl-5-(phosphooxymethyl)pyrimidine + ATP = 4-amino-2-methyl-5-(diphosphooxymethyl)pyrimidine + ADP [RHEA:19893]

Sub-pathway: 4-methyl-5-(2-phosphoethyl)-thiazole from 5-(2-hydroxyethyl)-4-methylthiazole
Step 1 of 1: hydroxyethylthiazole kinase (EC 2.7.1.50). Genes: thiM (BJ979_000172, A0A852Y3R6)
  5-(2-hydroxyethyl)-4-methylthiazole + ATP = 4-methyl-5-(2-phosphooxyethyl)-thiazole + ADP + H(+) [RHEA:24212]

Sub-pathway: thiamine phosphate from 4-amino-2-methyl-5-diphosphomethylpyrimidine and 4-methyl-5-(2-phosphoethyl)-thiazole
Step 1 of 1: thiamine phosphate synthase (EC 2.5.1.3). Genes: thiE (BJ979_000173, A0A852YD43)
  2-[(2R,5Z)-2-carboxy-4-methylthiazol-5(2H)-ylidene]ethyl phosphate + 4-amino-2-methyl-5-(diphosphooxymethyl)pyrimidine + 2 H(+) = thiamine phosphate + CO2 + diphosphate [RHEA:47844]
  4-methyl-5-(2-phosphooxyethyl)-thiazole + 4-amino-2-methyl-5-(diphosphooxymethyl)pyrimidine + H(+) = thiamine phosphate + diphosphate [RHEA:22328]
  2-(2-carboxy-4-methylthiazol-5-yl)ethyl phosphate + 4-amino-2-methyl-5-(diphosphooxymethyl)pyrimidine + 2 H(+) = thiamine phosphate + CO2 + diphosphate [RHEA:47848]

Sub-pathway: thiamine diphosphate from thiamine phosphate
Step 1 of 1: thiamine-phosphate kinase (EC 2.7.4.16). Genes: thiL (BJ979_001538, A0A852YAN2)
  thiamine phosphate + ATP = thiamine diphosphate + ADP [RHEA:15913]
